Organism: Vombatus ursinus. Proteins placed by automatic annotation (unreviewed entries).

Sub-pathway: glutaryl-CoA from L-lysine
Step 1 of 6: saccharopine dehydrogenase (NADP(+), L-lysine-forming) (EC 1.5.1.8); saccharopine dehydrogenase (NAD(+), L-glutamate-forming) (EC 1.5.1.9). Genes: AASS (A0A4X2MBF4)
  L-saccharopine + NADP(+) + H2O = L-lysine + 2-oxoglutarate + NADPH + H(+) [RHEA:19373]
  L-saccharopine + NAD(+) + H2O = (S)-2-amino-6-oxohexanoate + L-glutamate + NADH + H(+) [RHEA:24520]
Step 6 of 6: dihydrolipoyllysine-residue succinyltransferase (EC 2.3.1.61). Genes: DLST (A0A4X2LFL4)
  N(6)-[(R)-dihydrolipoyl]-L-lysyl-[protein] + succinyl-CoA = N(6)-[(R)-S(8)-succinyldihydrolipoyl]-L-lysyl-[protein] + CoA [RHEA:15213]

Pathway: L-lysine degradation via saccharopine pathway (amino-acid degradation) in Vombatus ursinus.
